A KEGG organism pathway
Organism: Geoalkalibacter halelectricus (Prokaryotes > Bacteria > Thermodesulfobacteriota > Geoalkalibacter)
Derived from the reference map by orthology, which does not show that the pathway is active here.

Interactions and regulation (reference wiring, genes placed by orthology):
Key: -> activation, -| inhibition, => induced expression, =| repressed expression, --- binding, -+- dissociation, ..> indirect effect, -/- lost interaction, ... state change.
Cobamide coenzyme --- meaB

Genes:
meaB (L9S41_16355): methylmalonyl Co-A mutase-associated GTPase MeaB [K07588; EC 3.6.5.-]
L9S41_05010: homocysteine S-methyltransferase family protein [K00548; EC 2.1.1.13]

This pathway is Cobalamin transport and metabolism - Geoalkalibacter halelectricus.
KEGG pathway ghc04980
Class: Organismal Systems > Digestive system
